MapMan bin: Lipid metabolism > glycerolipid biosynthesis > phosphatidylethanolamine > extramitochondrial phosphatidylserine decarboxylation pathway
Species: Triticum dicoccoides
Database: MapMan bin assignment (PLAZA 5.0)
Identifier: 5.2.4.2
Parent bin: Lipid metabolism > glycerolipid biosynthesis > phosphatidylethanolamine
Child terms with annotated genes: Lipid metabolism > glycerolipid biosynthesis > phosphatidylethanolamine > extramitochondrial phosphatidylserine decarboxylation pathway > phosphatidylserine decarboxylase (2)

Lipid metabolism > glycerolipid biosynthesis > phosphatidylethanolamine > extramitochondrial phosphatidylserine decarboxylation pathway > phosphatidylserine decarboxylase (2):
LOC119278765, LOC119270573
